Protoporphyrin-IX biosynthesis in Aspergillus heteromorphus CBS 117.55

Class: Porphyrin-containing compound metabolism. Proteins placed by automatic annotation (unreviewed entries).

Sub-pathway: 5-aminolevulinate from glycine
Step 1 of 1: 5-aminolevulinate synthase (EC 2.3.1.37). Genes: BO70DRAFT_365523 (A0A317VAX2)
  succinyl-CoA + glycine + H(+) = 5-aminolevulinate + CO2 + CoA [RHEA:12921]

Sub-pathway: coproporphyrinogen-III from 5-aminolevulinate
Step 1 of 4: porphobilinogen synthase (EC 4.2.1.24). Genes: BO70DRAFT_366940 (A0A317UTS6)
  2 5-aminolevulinate = porphobilinogen + 2 H2O + H(+) [RHEA:24064]
Step 2 of 4: hydroxymethylbilane synthase (EC 2.5.1.61). Genes: BO70DRAFT_342864 (A0A317VBZ7), BO70DRAFT_313253 (A0A317WIM4)
  4 porphobilinogen + H2O = hydroxymethylbilane + 4 NH4(+) [RHEA:13185]
Step 4 of 4: uroporphyrinogen decarboxylase (EC 4.1.1.37). Genes: BO70DRAFT_361738 (A0A317W9K0)
  uroporphyrinogen III + 4 H(+) = coproporphyrinogen III + 4 CO2 [RHEA:19865]
  uroporphyrinogen I + 4 H(+) = coproporphyrinogen I + 4 CO2 [RHEA:31239]

Sub-pathway: protoporphyrin-IX from protoporphyrinogen-IX
Step 1 of 1: protoporphyrinogen oxidase (EC 1.3.3.4). Genes: BO70DRAFT_363101 (A0A317VWQ1)
  protoporphyrinogen IX + 3 O2 = protoporphyrin IX + 3 H2O2 [RHEA:25576]

Not placed at a step:
Other members. Genes: BO70DRAFT_346513 (A0A317UV74), BO70DRAFT_331868 (A0A317WRS4)
